Organism: Arabidopsis thaliana
Source: MapMan bin assignment (MapMan store resource 532)

DNA-dependent polymerase complexes (45):
AT1G01210, AT1G06790, AT1G20065, AT1G53690, AT1G61700, AT1G75670, AT3G25940, AT3G28956, AT4G07950, AT4G14520, AT5G62950, ATRPAC42, NRPA1, NRPA2, NRPB1, NRPB10, NRPB11, NRPB12, NRPB2, NRPB3, NRPB4, NRPB5, NRPB6A, NRPB6B, NRPB7,
NRPB8A, NRPB8B, NRPB9A, NRPB9B, NRPC1, NRPC2, NRPD1A, NRPD1B, NRPD2A, NRPD2B, NRPD4, NRPD7, NRPE3B, NRPE5, NRPE7, RPAC43, RPB5C, RPB5D, RPB5E, RPC14

Polymerase I-dependent transcription (10):
- AT1G30590 (RNA polymerase I specific transcription initiation factor RRN3 protein)
- AT1G42615 (TATA box-binding protein associated factor RNA polymerase I subunit B)
- PBRP (plant-specific TFIIB-related protein)
- AT5G41020 (myb family transcription factor)
- MEE14 (maternal effect embryo arrest 14)
- AT2G39240 (RNA polymerase I specific transcription initiation factor RRN3 protein)
- MEE12 (maternal effect embryo arrest 12)
- AT3G13940 (DNA binding / DNA-directed RNA polymerase)
- AT5G64680 (mediator-associated protein)
- AT2G34750 (RNA polymerase I specific transcription initiation factor RRN3 protein)

Polymerase II-dependent transcription (175):
ABO1, ADA2A, ADA2B, AT1G01810, AT1G03280, AT1G07470, AT1G07480, AT1G12400, AT1G15770, AT1G16430, AT1G16800, AT1G18340, AT1G23230, AT1G24090, AT1G26665, AT1G29250, AT1G29580, AT1G31240, AT1G55750, AT1G62886, AT1G63210, AT1G72390, AT1G75510, AT2G10440, AT2G14850,
AT2G17930, AT2G18410, AT2G19390, AT2G22370, AT2G24530, AT2G25640, AT2G28020, AT2G28230, AT2G31150, AT2G32000, AT2G34160, AT2G34210, AT3G01410, AT3G01435, AT3G02160, AT3G09180, AT3G10330, AT3G10820, AT3G27100, AT3G52270, AT3G52860, AT3G53270, AT3G61420, AT4G09070, AT4G12790,
AT4G17020, AT4G20330, AT4G20340, AT4G20810, AT4G21010, AT4G24440, AT4G29790, AT4G30820, AT4G31440, AT4G33890, AT4G36080, AT5G02850, AT5G03220, AT5G03500, AT5G05140, AT5G08565, AT5G11430, AT5G15570, AT5G19480, AT5G19490, AT5G20170, AT5G25520, AT5G26760, AT5G45190, AT5G48630,
AT5G48640, AT5G51080, AT5G58575, AT5G59230, AT5G63480, AT5G67410, CAK4, CCT, CDKC2, CDKC;1, CDKD1;1, CDKD1;3, CDKE;1, CHR5, CPL1, CPL2, CPL4, CYCH;1, CYCT1;4, DAN1, DRL1, EER4, ELF7, ELF8, ELO1,
ELO3, ELP2, ELP6, GAS41, GCT, GTA2, GTB1, GTF2H2, HAF01, HAF2, HAG1, IWS1, IWS2, IYO, MED10A, MED19A, MED21, MED22B, MED31, MED32, MED6, MED8, MED9, MYB4R1, NF-YB12,
NF-YB13, NF-YC11, NRB4, PFT1, PHP, QQT1, QQT2, RAP74, RECQL2, REF4, RFR1, RGD3, RHON1, SFR6, SGF29a, SGF29b, SPT42, SRD2, SSP4, SSP4b, SSP5, SWP, TAF11, TAF11b, TAF12,
TAF13, TAF14, TAF15, TAF2, TAF4, TAF4B, TAF5, TAF6B, TAF7, TAF8, TAFII15, TAFII21, TAFII59, TBP1, TBP2, TFIIB, TFIIS, TPR5, UBP22, UVH6, VIP3, VIP4, VIP5, XPB1, XPB2

Polymerase III-dependent transcription (29):
- AT1G17450 (B-block binding subunit of TFIIIC)
- AT1G17680 (tetratricopeptide repeat (TPR)-containing protein)
- AT1G58766 (B-block-binding subunit of TFIIIC protein)
- AT1G59077 (B-block-binding subunit of TFIIIC protein)
- AT1G59453 (B-block-binding subunit of TFIIIC protein)
- AT1G59460 (B-block-binding subunit of TFIIIC protein)
- AT1G59470 (B-block-binding subunit of TFIIIC protein)
- AT1G80745 (Transcription factor TFIIIC, tau55-related protein)
- AT2G45100 (Cyclin/Brf1-like TBP-binding protein)
- AT3G09360 (Cyclin/Brf1-like TBP-binding protein)
- AT3G15420 (Transcription factor TFIIIC, tau55-related protein)
- AT3G49000 (RNA polymerase III subunit RPC82 family protein)
- AT3G49410 (Transcription factor IIIC, subunit 5)
- AT4G01590 (DNA-directed RNA polymerase III subunit)
- AT4G25180 (RNA polymerase III RPC4)
- AT4G35685 (DNA-directed RNA polymerase III subunit)
- AT4G39160 (Homeodomain-like superfamily protein)
- AT5G09380 (RNA polymerase III RPC4)
- AT5G13240 (transcription regulator)
- AT5G23710 (DNA binding / DNA-directed RNA polymerase)
- AT5G24450 (Transcription factor IIIC, subunit 5)
- AT5G49530 (SIN-like family protein)
- La1 (La protein 1)
- La2 (RNA recognition motif (RRM)-containing protein)
- MEE65 (Cyclin/Brf1-like TBP-binding protein)
- TBP1
- TBP2 (TATA binding protein 2)
- TFIIIA (transcription factor IIIA)
- YY1 (zinc finger (C2H2 type) family protein)

Transcriptional regulation (1911):
ABF1, ABF2, ABF3, ABF4, ABI3, ABI4, ABI5, ABO3, ABR1, ABS2, ADAP, AFO, AFP1, AFP2, AFP3, AG, AGF1, AGF2, AGL101, AGL102, AGL103, AGL104, AGL105, AGL12, AGL13,
AGL14, AGL15, AGL16, AGL17, AGL18, AGL19, AGL20, AGL21, AGL23, AGL24, AGL28, AGL29, AGL30, AGL31, AGL33, AGL34, AGL36, AGL38, AGL39, AGL42, AGL43, AGL44, AGL46, AGL48, AGL49,
AGL50, AGL51, AGL52, AGL53, AGL54, AGL55, AGL56, AGL57, AGL58, AGL59, AGL6, AGL61, AGL62, AGL64, AGL65, AGL66, AGL67, AGL71, AGL72, AGL75, AGL76, AGL77, AGL78, AGL79, AGL8,
AGL80, AGL81, AGL82, AGL83, AGL85, AGL86, AGL87, AGL89, AGL90, AGL91, AGL92, AGL93, AGL94, AGL96, AGL97, AGL98, AGL99, AHBP-1B, AHL1, AHL18, AHL19, AHL20, AHL22, AIB, AIF1,
AIL5, AIL6, AIL7, ALC, AMS, AN3, ANAC026, ANAC087, ANL2, ANT, AP1, AP2, AP3, APL, APRR2, AREB3, ARF1, ARF10, ARF11, ARF12, ARF13, ARF14, ARF15, ARF16, ARF17,
ARF18, ARF19, ARF2, ARF20, ARF21, ARF22, ARF23, ARF4, ARF6, ARF8, ARF9, ARR11, AS1, AS2, ASG4, ASIL1, ASIL2, ASL1, ASL15, ASL5, ASL9, AT-HSFA5, AT-HSFA7B, AT-HSFB2B, AT1G01250,
AT1G01260, AT1G02030, AT1G02040, AT1G02210, AT1G03040, AT1G03350, AT1G04990, AT1G05615, AT1G05710, AT1G05805, AT1G05920, AT1G05930, AT1G06070, AT1G06170, AT1G07050, AT1G07520, AT1G08985, AT1G09250, AT1G09710, AT1G10100, AT1G10120, AT1G10455, AT1G10585, AT1G10586, AT1G10610,
AT1G10720, AT1G11490, AT1G11510, AT1G12540, AT1G12630, AT1G12890, AT1G14490, AT1G14580, AT1G14600, AT1G16640, AT1G17310, AT1G17790, AT1G18960, AT1G19000, AT1G19040, AT1G19210, AT1G19490, AT1G19860, AT1G20600, AT1G20640, AT1G20910, AT1G21000, AT1G21340, AT1G22190, AT1G22490,
AT1G22810, AT1G23965, AT1G23995, AT1G25550, AT1G26300, AT1G26590, AT1G26610, AT1G26680, AT1G26790, AT1G27461, AT1G27660, AT1G28160, AT1G28280, AT1G28310, AT1G29010, AT1G29160, AT1G29570, AT1G29950, AT1G30670, AT1G31040, AT1G31050, AT1G32030, AT1G32360, AT1G32585, AT1G32610,
AT1G32700, AT1G33070, AT1G33420, AT1G33760, AT1G35490, AT1G35560, AT1G36060, AT1G43000, AT1G43171, AT1G44810, AT1G47655, AT1G48040, AT1G48150, AT1G48195, AT1G49010, AT1G49475, AT1G49560, AT1G49830, AT1G49900, AT1G50190, AT1G50220, AT1G50590, AT1G50680, AT1G51120, AT1G51520,
AT1G51970, AT1G55950, AT1G58110, AT1G58220, AT1G60240, AT1G60300, AT1G60340, AT1G60380, AT1G61660, AT1G61730, AT1G62520, AT1G62975, AT1G63100, AT1G63470, AT1G63480, AT1G64100, AT1G64380, AT1G64530, AT1G64620, AT1G66420, AT1G66810, AT1G67310, AT1G68200, AT1G68240, AT1G68360,
AT1G68670, AT1G68810, AT1G68920, AT1G69030, AT1G69170, AT1G69570, AT1G69580, AT1G70000, AT1G70270, AT1G71450, AT1G71520, AT1G72010, AT1G72210, AT1G72350, AT1G72570, AT1G74840, AT1G75490, AT1G75710, AT1G76350, AT1G76510, AT1G76580, AT1G76590, AT1G76880, AT1G77200, AT1G77570,
AT1G78310, AT1G78635, AT1G78640, AT2G01060, AT2G01370, AT2G01810, AT2G01818, AT2G02060, AT2G03500, AT2G05160, AT2G06020, AT2G07714, AT2G10950, AT2G12646, AT2G13150, AT2G13985, AT2G14760, AT2G16210, AT2G17150, AT2G17410, AT2G18810, AT2G18969, AT2G20080, AT2G20100, AT2G20110,
AT2G20280, AT2G20350, AT2G20400, AT2G20613, AT2G21230, AT2G21920, AT2G22200, AT2G22750, AT2G22760, AT2G24645, AT2G24650, AT2G24670, AT2G24680, AT2G24681, AT2G24690, AT2G24696, AT2G24700, AT2G24830, AT2G25650, AT2G27410, AT2G27930, AT2G28200, AT2G28450, AT2G28510, AT2G28710,
AT2G28810, AT2G29060, AT2G29065, AT2G29660, AT2G31210, AT2G31215, AT2G31220, AT2G31370, AT2G31420, AT2G31460, AT2G31720, AT2G31730, AT2G32645, AT2G32905, AT2G33620, AT2G33710, AT2G33720, AT2G33780, AT2G34010, AT2G34140, AT2G34820, AT2G35310, AT2G35430, AT2G36026, AT2G36340,
AT2G36560, AT2G37000, AT2G37120, AT2G37650, AT2G38090, AT2G38250, AT2G38300, AT2G40200, AT2G40260, AT2G40350, AT2G40620, AT2G41130, AT2G41710, AT2G42300, AT2G42370, AT2G42660, AT2G42940, AT2G43120, AT2G43140, AT2G43280, AT2G43500, AT2G44730, AT2G44940, AT2G45120, AT2G45850,
AT2G46040, AT2G46810, AT2G47090, AT2G47850, AT2G47890, AT2G48160, AT3G02790, AT3G04450, AT3G04590, AT3G04850, AT3G04930, AT3G05860, AT3G06160, AT3G06220, AT3G06410, AT3G06590, AT3G07255, AT3G07340, AT3G07500, AT3G09735, AT3G10030, AT3G10113, AT3G10470, AT3G10580, AT3G10585,
AT3G10590, AT3G10595, AT3G11100, AT3G11280, AT3G11580, AT3G12130, AT3G12730, AT3G12910, AT3G12977, AT3G13040, AT3G13840, AT3G14880, AT3G15300, AT3G16160, AT3G16280, AT3G16350, AT3G16940, AT3G17100, AT3G17250, AT3G18640, AT3G18960, AT3G19184, AT3G19360, AT3G19500, AT3G20640,
AT3G21100, AT3G21320, AT3G21330, AT3G21810, AT3G22100, AT3G23690, AT3G24120, AT3G24150, AT3G24490, AT3G24820, AT3G24850, AT3G24860, AT3G25790, AT3G25990, AT3G27250, AT3G28853, AT3G45260, AT3G46070, AT3G46080, AT3G46565, AT3G46600, AT3G46770, AT3G48440, AT3G48510, AT3G49610,
AT3G49800, AT3G49930, AT3G49950, AT3G50650, AT3G50808, AT3G51180, AT3G51470, AT3G51950, AT3G52440, AT3G52980, AT3G53310, AT3G53370, AT3G53600, AT3G54390, AT3G56520, AT3G56770, AT3G57600, AT3G57800, AT3G58110, AT3G58630, AT3G59260, AT3G59470, AT3G59580, AT3G60490, AT3G60580,
AT3G60670, AT3G61310, AT3G61950, AT3G62240, AT3G62260, AT3G63070, AT3G63450, AT4G00200, AT4G00232, AT4G00238, AT4G00250, AT4G00270, AT4G00390, AT4G00610, AT4G00870, AT4G00940, AT4G01260, AT4G01280, AT4G01460, AT4G01580, AT4G02870, AT4G03090, AT4G03160, AT4G03170, AT4G03250,
AT4G04025, AT4G04605, AT4G05170, AT4G05630, AT4G06598, AT4G08250, AT4G09450, AT4G11400, AT4G12050, AT4G12240, AT4G12450, AT4G12617, AT4G12850, AT4G13040, AT4G13110, AT4G13620, AT4G14720, AT4G16141, AT4G16150, AT4G16430, AT4G16750, AT4G17800, AT4G17810, AT4G17900, AT4G17950,
AT4G18650, AT4G18660, AT4G18680, AT4G18690, AT4G18870, AT4G19630, AT4G20970, AT4G22560, AT4G22770, AT4G22810, AT4G24060, AT4G25210, AT4G25320, AT4G25400, AT4G25410, AT4G25610, AT4G26170, AT4G26920, AT4G27240, AT4G28140, AT4G28790, AT4G28800, AT4G28811, AT4G28815, AT4G28840,
AT4G29000, AT4G29100, AT4G29930, AT4G30180, AT4G30410, AT4G31615, AT4G31620, AT4G31630, AT4G31640, AT4G31650, AT4G31660, AT4G31680, AT4G31690, AT4G32295, AT4G32800, AT4G33280, AT4G34400, AT4G35270, AT4G36590, AT4G37180, AT4G37435, AT4G37850, AT4G38070, AT4G38340, AT4G38900,
AT4G39380, AT4G39780, AT5G01200, AT5G01305, AT5G01380, AT5G01860, AT5G02460, AT5G03510, AT5G04390, AT5G04395, AT5G04760, AT5G04840, AT5G05120, AT5G05550, AT5G05790, AT5G06770, AT5G06800, AT5G07260, AT5G07310, AT5G07580, AT5G08230, AT5G08520, AT5G09240, AT5G09460, AT5G09780,
AT5G10120, AT5G10570, AT5G10970, AT5G12400, AT5G12440, AT5G14280, AT5G14370, AT5G15060, AT5G15480, AT5G16100, AT5G16470, AT5G18037, AT5G18090, AT5G18450, AT5G18550, AT5G21960, AT5G22760, AT5G22890, AT5G23280, AT5G23650, AT5G24050, AT5G25470, AT5G25475, AT5G25790, AT5G26630,
AT5G26805, AT5G26865, AT5G27810, AT5G27880, AT5G27944, AT5G28040, AT5G28300, AT5G32460, AT5G38490, AT5G38500, AT5G38620, AT5G40710, AT5G40790, AT5G40800, AT5G40880, AT5G41030, AT5G41920, AT5G42700, AT5G42910, AT5G43175, AT5G43410, AT5G43540, AT5G44080, AT5G45580, AT5G46010,
AT5G46550, AT5G46640, AT5G46710, AT5G46780, AT5G46915, AT5G47290, AT5G47390, AT5G47660, AT5G48560, AT5G49200, AT5G49420, AT5G49700, AT5G50010, AT5G50360, AT5G50915, AT5G51190, AT5G51590, AT5G51780, AT5G51790, AT5G51910, AT5G51980, AT5G52010, AT5G52020, AT5G52660, AT5G53830,
AT5G54067, AT5G54630, AT5G55690, AT5G56200, AT5G56770, AT5G56840, AT5G56900, AT5G56960, AT5G57150, AT5G57720, AT5G58280, AT5G58900, AT5G59450, AT5G60130, AT5G60140, AT5G60142, AT5G60470, AT5G61470, AT5G61590, AT5G61620, AT5G61890, AT5G62260, AT5G62610, AT5G63260, AT5G63280,
AT5G63350, AT5G64220, AT5G64980, AT5G65100, AT5G65130, AT5G65320, AT5G65590, AT5G65910, AT5G66270, AT5G66770, AT5G66940, AT5G66980, AT5G67000, AT5G67010, AT5G67411, ATAF1, ATAF2, ATDOF4.2, ATE2F2, ATH1, ATHB-15, ATHB13, AtHB23, ATHB54, ATMG00550,
ATML1, AtMYB103, ATMYC1, ATS, B70, BAM7, BBM, BBX10, BBX12, BBX13, BBX14, BBX15, BBX16, BBX17, BBX18, BBX19, BBX21, bbx23, BBX27, BBX8, BBX9, BEE1, BEE2, BEE3, BEH1,
BEH2, BEH3, BEH4, BEL1, BEL10, BES1, BET10, BET9, bHLH071, bHLH093, BHLH100, BHLH101, bHLH104, bHLH11, bHLH115, bHLH121, BHLH32, bHLH34, bHLH38, bHLH39, BHLH92, BIM1, BIM2, BIM3, BLH1,
BLH11, BLH2, BLH3, BLH4, BLH5, BLH6, BLH7, BLH8, BME3, BMY2, BNQ2, BNQ3, BOP1, BOP2, BPC1, BPC2, BPC3, BPC4, BPC5, BPC6, BPC7, BPEp, BRC1, BS1, bZIP,
bZIP1, bZIP16, BZIP17, bZIP19, bZIP2, bZIP23, BZIP24, BZIP25, BZIP27, BZIP28, bZIP3, BZIP34, bZIP4, bZIP42, bZIP43, bZIP44, bZIP48, BZIP49, bZIP5, bZIP52, BZIP53, bZIP58, bZIP6, BZIP60, BZIP61,
bZIP68, bZIP7, bZIP70, bZIP75, BZIP9, BZO2H1, BZO2H3, BZR1, BZS1, CAL, CBF1, CBF2, CBF4, CCA1, CDF1, CDF2, CDF3, CEJ1, CES, CGA1, CIA2, CIB1, CIB5, CIL, CO,
COL1, COL2, COL3, COL4, COL5, COL9, CPC, CPL3, CRC, CRF1, CRF10, CRF11, CRF12, CRF2, CRF3, CRF4, CRF5, CRF6, CRF7, CRF8, CRF9, CUC1, CUC2, CUC3, DAG1,
DAG2, DAZ1, DAZ2, DBP1, DDF1, ddf2, DEAR2, DEAR3, DEL1, DEL2, DEL3, DOF1, DOF2, DOF2.4, DOF4.3, DOF4.4, DOF4.5, DOF4.7, DOF6, DOG1, DOT5, DPA4, DPBF2, DREB19, DREB1A,
DREB2A, DREB2B, DREB2C, DRNL, DUO1, DYT1, E2F1, E2F3, EBP, EDA31, EDF3, EEL, EGL3, EICBP.B, EIL1, EIL2, EIL3, EIN3, ELF3, EMB1789, EPR1, ERF-1, ERF1, ERF10, ERF104,
ERF11, ERF110, ERF12, ERF13, ERF14, ERF15, ERF2, ERF3, ERF38, ERF4, ERF5, ERF53, ERF6, ERF7, ERF71, ERF73, ERF8, ERF9, ESC, ESE1, ESE2, ESE3, ESR1, ET2, ETC1,
ETC2, ETT, FAR1, FBH1, FBH2, FBH3, FBH4, FD, FES1, FEZ, FHY3, FIP2, FLC, FLP, FMA, FRS1, FRS10, FRS11, FRS12, FRS2, FRS3, FRS4, FRS5, FRS6, FRS7,
FRS8, FRS9, FRU, FUS3, FWA, GAI, GATA1, GATA10, GATA11, GATA12, GATA13, GATA14, GATA15, GATA16, GATA17, GATA19, GATA2, GATA20, GATA23, GATA26, GATA27, GATA29, GATA3, GATA4, GATA5,
GATA6, GATA7, GATA9, GBF1, GBF2, GBF3, GBF4, GBF6, GIF2, GIF3, GIK, GIS, GIS2, GL2, GL3, GLK2, GNC, GOA, GPRI1, GRF1, GRF2, GRF3, GRF4, GRF5, GRF6,
GRF7, GRF8, GRF9, GT-1, GT2, GTE2, GTE3, GTE4, GTE6, GTE7, GTE8, GTL1, HAM1, HAM2, HAM3, HAM4, HAT1, HAT14, HAT2, HAT22, HAT3, HAT3.1, HAT9, HB-1, HB-12,
HB-2, HB-3, HB-7, HB-8, HB16, HB17, HB18, HB20, HB21, HB22, HB23, HB24, HB25, HB26, HB27, HB28, HB30, HB31, HB32, HB33, HB34, HB4, HB40, HB5, HB51,
HB52, HB53, HB6, HBI1, HCA2, HDG1, HDG10, HDG11, HDG12, HDG2, HDG3, HDG4, HDG7, HDG8, HDG9, HEC1, HEC2, HEC3, HFR1, HOS10, HRD, HRS1, HSF A4A, HSF1, HSF3,
HSF4, HSFA1D, HSFA1E, HSFA2, HSFA3, HSFA6A, HSFA6B, HSFA7A, HSFA8, HSFA9, HSFB2A, HSFB3, HSFB4, HSFC1, HSI2, HSL1, HUA1, HUA2, HY5, HYH, IBH1, ICE1, IDD1, IDD11, IDD12,
IDD14, IDD16, IDD2, IDD4, IDD5, IDD7, IKU1, ILR3, IMB1, IND, INO, JAZ1, JAZ10, JAZ11, JAZ12, JAZ3, JAZ4, JAZ5, JAZ6, JAZ7, JAZ8, JKD, JLO, KAN, KAN2,
KAN3, KDR, KELP, KIWI, KNAT1, KNAT2, KNAT3, KNAT4, KNAT5, KNAT6, KNAT7, KNU, LAF1, LAS, LATE, LBD1, LBD10, LBD11, LBD13, LBD14, LBD15, LBD16, LBD18, LBD19, LBD2,
LBD20, LBD21, LBD22, LBD23, LBD24, LBD25, LBD26, LBD27, LBD28, LBD29, LBD31, LBD32, LBD33, LBD35, LBD37, LBD38, LBD39, LBD4, LBD40, LBD41, LBD42, LBD5, LBD7, LBD8, LBD9,
LCL1, LD, LEC1, LEC2, LEP, LFY, LHY, LOB, LOV1, LRL1, LRL2, LRL3, LRP1, LSH1, LSH10, LSH2, LSH3, LSH4, LSH5, LSH6, LSH7, LSH8, LSH9, LUG, LUH,
LZF1, MAF1, MAF3, MAF4, MAF5, maMYB, MEE3, MEE45, MEE8, MGP, MIF1, MIF2, MIF3, MMD1, MNP, MP, MS1, MUTE, MYB0, MYB1, MYB10, MYB100, MYB101, MYB102, MYB104,
MYB105, MYB106, MYB107, MYB108, MYB109, MYB11, MYB110, MYB111, MYB112, MYB113, MYB114, MYB115, MYB116, MYB117, MYB118, MYB119, MYB12, MYB120, MYB121, MYB122, MYB13, MYB14, MYB15, MYB16, MYB17,
MYB19, MYB2, MYB20, MYB21, MYB22, MYB23, MYB24, MYB25, MYB26, MYB27, MYB28, MYB29, MYB3, MYB30, MYB305, MYB31, MYB32, MYB33, MYB34, MYB36, MYB37, MYB39, MYB3R-3, MYB3R-4, MYB3R-5,
MYB3R2, MYB4, MYB40, MYB41, MYB42, MYB43, MYB45, MYB46, MYB47, MYB48, MYB49, MYB5, MYB50, MYB51, MYB52, MYB53, MYB54, MYB55, MYB56, MYB57, MYB58, MYB59, MYB6, MYB60, MYB61,
MYB62, MYB63, MYB64, MYB65, MYB66, MYB67, MYB68, MYB69, MYB7, MYB70, MYB72, MYB73, MYB74, MYB76, MYB77, MYB78, MYB79, MYB80, MYB81, MYB82, MYB83, MYB84, MYB85, MYB86, MYB87,
MYB88, MYB89, MYB9, MYB90, MYB92, MYB93, MYB94, MYB95, MYB96, MYB97, MYB98, MYB99, MYBL2, MYBR1, MYC2, MYC3, MYC4, MYR1, MYR2, NAC001, NAC003, NAC004, NAC005, NAC006, NAC007,
NAC010, NAC011, NAC012, NAC014, NAC015, NAC016, NAC017, NAC019, NAC020, NAC023, NAC024, NAC025, NAC027, NAC028, NAC032, NAC036, NAC038, NAC041, NAC042, NAC044, NAC045, NAC046, NAC047, NAC048, NAC049,
NAC050, NAC052, NAC053, NAC057, NAC058, NAC060, NAC061, NAC062, NAC063, NAC064, NAC065, NAC066, NAC067, NAC069, NAC070, NAC071, NAC073, NAC074, NAC075, NAC076, NAC080, NAC082, NAC083, NAC084, NAC085,
NAC086, NAC088, NAC089, NAC090, NAC093, NAC094, NAC095, NAC096, NAC097, NAC099, NAC1, NAC100, NAC101, NAC102, NAC103, NAC105, NAC13, NAC2, NAC3, NAC6, NAI1, NAM, NAP, NF-YA1, NF-YA10,
NF-YA2, NF-YA3, NF-YA4, NF-YA5, NF-YA6, NF-YA7, NF-YA8, NF-YA9, NF-YB1, NF-YB10, NF-YB2, NF-YB3, NF-YB4, NF-YB5, NF-YB6, NF-YB7, NF-YB8, NF-YC1, NF-YC10, NF-YC12, NF-YC13, NF-YC2, NF-YC3, NF-YC4, NF-YC5,
NF-YC6, NF-YC7, NF-YC8, NF-YC9, NFXL1, NFXL2, NGA1, NGA2, NGA3, NGA4, NIG1, NINJA, NLP7, NPH4, NPX1, NST1, NTL8, NTL9, NTM1, NTT, NUC, OBE1, OBE2, OBF5, OBP1,
OBP2, OBP3, OBP4, OCP3, OFP1, OFP10, OFP11, OFP12, OFP13, OFP14, OFP15, OFP16, OFP18, OFP2, OFP3, OFP4, OFP5, OFP6, OFP7, OFP8, ORA47, ORA59, P1R1, P1R3, PAN,
PAP1, PAR1, PAR2, PAT1, PC-MYB1, PDF2, PFS2, PHB, PHE1, PHL1, PHR1, PHV, PI, PIF3, PIF4, PIF7, PIL1, PIL2, PIL5, PIL6, PLIM2a, PLIM2b, PLIM2c, PLT1, PLT2,
PP2CG1, PPD1, PRE1, PRE5, PRHA, PRN, PRS, PTF1, PTL, PTM, PUCHI, PYE, RAP2.1, RAP2.10, RAP2.11, RAP2.12, RAP2.2, RAP2.4, RAP2.6, Rap2.6L, RAP2.7, RAP2.9, RAS1, RAV1, RAV2,
RAX2, RBE, RD26, REM1, REM22, REV, RGA1, RGE1, RGL1, RGL2, RGL3, RHA1, RHD6, RHL41, RKD1, RKD2, RKD3, RKD4, RKD5, RL1, RL3, RL4, RL5, RL6, RPL,
RR1, RR10, RR12, RR13, RR14, RR18, RR19, RR2, RR21, RRS1, RRTF1, RSL1, RSL2, RSL4, RTV1, RVE1, RVE2, RVE8, SAC51, SAP, SCL1, SCL13, SCL14, SCL21, SCL3,
SCL5, SCL8, SCR, SCRM2, SEP1, SEP2, SEP3, SEP4, SEU, SGR5, SHI, SHN1, SHN2, SHN3, SHP1, SHP2, SHR, SLK1, SLK2, SLK3, SMB, SMZ, SNZ, SOB3, SOG1,
SOL1, SPCH, SPL, SPL1, SPL10, SPL11, SPL12, SPL13A, SPL13B, SPL14, SPL15, SPL2, SPL3, SPL4, SPL5, SPL7, SPL8, SPL9, SPT, SR1, SRS3, SRS4, SRS5, SRS6, SRS7,
SRS8, STH, STK, STM, STO, STOP1, STY1, STY2, STZ, SUF4, SUP, SVP, TAC1, TCL1, TCL2, TCP1, TCP10, TCP11, TCP12, TCP14, TCP15, TCP16, TCP17, TCP2, TCP20,
TCP24, TCP3, TCP4, TCP5, TCP8, TCP9, TCX2, TDF1, TDR1, TEM1, TGA1, TGA10, TGA3, TGA4, TGA6, TGA7, TGA9, TIFY10B, TIFY7, TIFY8, TINY2, TIP, TKI1, TLP1, TLP10,
TLP11, TLP2, TLP3, TLP4, TLP5, TLP6, TLP7, TLP8, TLP9, TMAC2, TMO6, tny, TOE2, TOE3, TPL, TPR1, TPR2, TPR3, TRY, TSO1, TT1, TT16, TT2, TT8, TTA1,
TTA2, TTG2, TTR1, ULT1, ULT2, UNE10, UNE12, UNE16, UPB1, URO, VAL3, VDD, VIP1, VND1, VND7, VOZ1, VOZ2, VRN1, WIP3, WIP4, WIP5, WLIM1, WLIM2a, WLIM2b, WOX1,
WOX10, WOX11, WOX12, WOX13, WOX14, WOX2, WOX4, WOX5, WOX7, WOX8, WRI1, WRI4, WRKY10, WRKY11, WRKY12, WRKY13, WRKY14, WRKY15, WRKY17, WRKY18, WRKY19, WRKY2, WRKY20, WRKY21, WRKY22,
WRKY23, WRKY24, WRKY25, WRKY26, WRKY27, WRKY28, WRKY29, WRKY3, WRKY30, WRKY31, WRKY32, WRKY33, WRKY34, WRKY35, WRKY36, WRKY38, WRKY39, WRKY4, WRKY40, WRKY41, WRKY42, WRKY43, WRKY45, WRKY46, WRKY47,
WRKY48, WRKY49, WRKY50, WRKY51, WRKY53, WRKY54, WRKY55, WRKY56, WRKY57, WRKY58, WRKY59, WRKY6, WRKY60, WRKY61, WRKY62, WRKY64, WRKY65, WRKY66, WRKY67, WRKY68, WRKY69, WRKY7, WRKY70, WRKY71, WRKY72,
WRKY74, WRKY75, WRKY8, WRKY9, WSIP2, WUS, XND1, YAB2, YAB3, YAB5, ZAP1, ZAT11, ZAT6, ZAT7, ZF1, ZF2, ZF3, ZFHD1, ZFN1, ZFN2, ZFN3, ZFP1, ZFP10, ZFP11, ZFP2,
ZFP3, ZFP4, ZFP5, ZFP6, ZFP7, ZFP8, ZFWD1, ZIM, ZML1, ZML2, ZW2

Organelle machinery (76):
AT1G15730, AT1G21150, AT1G56380, AT1G61960, AT1G61970, AT1G61980, AT1G61990, AT1G62010, AT1G62085, AT1G62110, AT1G62120, AT1G62150, AT1G74120, AT1G78930, AT1G79220, AT2G32650, AT2G34620, AT2G44020, AT3G18870, AT3G46950, AT4G09620, AT4G19650, AT5G06810, AT5G06811, AT5G07900,
AT5G15700, AT5G23930, AT5G45113, AT5G48470, AT5G55580, AT5G64950, BSM, DG1, EMB2219, EMB3114, EMB93, FLN1, FLN2, FSD2, FSD3, MDA1, MGP3, MRL7, MRL7-L, MURE, OSB3, OSB4, pde191, PDE312, PRIN2,
PTAC12, PTAC13, PTAC14, PTAC15, PTAC16, PTAC17, PTAC18, PTAC2, PTAC3, PTAC5, PTAC6, PTAC7, PTAC9, rpoA, rpoB, rpoC1, rpoC2, SCA3, SHOT1, SIG2, SIG4, SIGA, SIGC, SIGE, SIGF,
TRX z

MapMan bin: RNA biosynthesis
Identifier: 15
Child terms with annotated genes: RNA biosynthesis > DNA-dependent RNA polymerase complexes (45); RNA biosynthesis > RNA polymerase I-dependent transcription (10); RNA biosynthesis > RNA polymerase II-dependent transcription (175); RNA biosynthesis > RNA polymerase III-dependent transcription (29); RNA biosynthesis > transcriptional regulation (1911); RNA biosynthesis > organelle machinery (76)
